Regulon: SapurV1A.0578s0120 targets
Species: Salix purpurea
Database: PlantRegMap
Method: promoter scan with the factor's binding motif, no further support

Genes with the motif in their promoter (615):
SapurV1A.0116s0130, SapurV1A.1525s0040, SapurV1A.0445s0230, SapurV1A.0076s0310, SapurV1A.0253s0150, SapurV1A.0540s0030, SapurV1A.1771s0040, SapurV1A.2242s0030, SapurV1A.1365s0010, SapurV1A.0407s0260, SapurV1A.0055s0140, SapurV1A.0298s0170, SapurV1A.0114s0070, SapurV1A.0993s0100, SapurV1A.1566s0030, SapurV1A.0537s0210, SapurV1A.1486s0040, SapurV1A.0048s0790, SapurV1A.0310s0120, SapurV1A.0655s0100, SapurV1A.0185s0320, SapurV1A.0980s0020, SapurV1A.1496s0100, SapurV1A.0016s0420, SapurV1A.1071s0080,
SapurV1A.0055s0100, SapurV1A.0887s0060, SapurV1A.0053s0860, SapurV1A.0156s0010, SapurV1A.0064s0420, SapurV1A.0047s0070, SapurV1A.0429s0360, SapurV1A.0001s0950, SapurV1A.0617s0100, SapurV1A.0045s0030, SapurV1A.1444s0010, SapurV1A.0317s0130, SapurV1A.0448s0100, SapurV1A.0361s0110, SapurV1A.0037s0050, SapurV1A.0069s0020, SapurV1A.0496s0030, SapurV1A.5409s0010, SapurV1A.7296s0010, SapurV1A.0144s0140, SapurV1A.0380s0080, SapurV1A.0205s0020, SapurV1A.0354s0270, SapurV1A.0021s0300, SapurV1A.0117s0510,
SapurV1A.0363s0020, SapurV1A.0332s0150, SapurV1A.0367s0070, SapurV1A.0405s0110, SapurV1A.0915s0010, SapurV1A.0126s0090, SapurV1A.0708s0130, SapurV1A.0005s0540, SapurV1A.1209s0080, SapurV1A.0689s0080, SapurV1A.1668s0050, SapurV1A.0489s0080, SapurV1A.2842s0010, SapurV1A.1450s0060, SapurV1A.0340s0230, SapurV1A.0784s0030, SapurV1A.0037s0360, SapurV1A.0089s0630, SapurV1A.0593s0180, SapurV1A.3056s0010, SapurV1A.0500s0280, SapurV1A.1939s0060, SapurV1A.0042s0230, SapurV1A.0042s0420, SapurV1A.1043s0090,
SapurV1A.4952s0010, SapurV1A.0661s0160, SapurV1A.0836s0080, SapurV1A.1534s0010, SapurV1A.0052s0310, SapurV1A.8169s0010, SapurV1A.0419s0320, SapurV1A.0311s0180, SapurV1A.1257s0110, SapurV1A.0089s0360, SapurV1A.1509s0050, SapurV1A.0357s0140, SapurV1A.0083s0490, SapurV1A.0620s0140, SapurV1A.0134s0220, SapurV1A.2728s0010, SapurV1A.3605s0010, SapurV1A.0491s0170, SapurV1A.1944s0070, SapurV1A.0182s0250, SapurV1A.0081s0460, SapurV1A.0865s0140, SapurV1A.0196s0370, SapurV1A.0339s0200, SapurV1A.1711s0010,
SapurV1A.1226s0040, SapurV1A.0133s0090, SapurV1A.0265s0160, SapurV1A.0051s0160, SapurV1A.0943s0120, SapurV1A.1253s0140, SapurV1A.1366s0030, SapurV1A.0037s0380, SapurV1A.0120s0150, SapurV1A.0423s0240, SapurV1A.2412s0010, SapurV1A.0223s0180, SapurV1A.4752s0010, SapurV1A.0108s0080, SapurV1A.0619s0070, SapurV1A.0254s0220, SapurV1A.0622s0150, SapurV1A.3957s0010, SapurV1A.2099s0020, SapurV1A.0124s0390, SapurV1A.0021s0150, SapurV1A.0045s0510, SapurV1A.0356s0180, SapurV1A.5639s0010, SapurV1A.0328s0030,
SapurV1A.0043s0190, SapurV1A.0924s0020, SapurV1A.1312s0040, SapurV1A.0008s1110, SapurV1A.0011s0480, SapurV1A.0301s0030, SapurV1A.0013s0370, SapurV1A.0814s0010, SapurV1A.0223s0210, SapurV1A.0092s0020, SapurV1A.0248s0040, SapurV1A.0139s0340, SapurV1A.3357s0040, SapurV1A.0254s0150, SapurV1A.0502s0180, SapurV1A.0507s0200, SapurV1A.0040s0420, SapurV1A.0079s0270, SapurV1A.0004s1300, SapurV1A.0883s0020, SapurV1A.0044s0640, SapurV1A.0033s0730, SapurV1A.1030s0100, SapurV1A.2542s0010, SapurV1A.0022s0700,
SapurV1A.0018s0510, SapurV1A.0858s0090, SapurV1A.0002s1090, SapurV1A.0024s0110, SapurV1A.0070s0520, SapurV1A.2845s0010, SapurV1A.0133s0380, SapurV1A.0388s0140, SapurV1A.0429s0330, SapurV1A.0030s0070, SapurV1A.1877s0050, SapurV1A.0757s0070, SapurV1A.0623s0100, SapurV1A.0042s0620, SapurV1A.0051s0150, SapurV1A.0064s0340, SapurV1A.0229s0190, SapurV1A.0006s0150, SapurV1A.0845s0160, SapurV1A.0697s0070, SapurV1A.0062s0140, SapurV1A.2662s0030, SapurV1A.0594s0180, SapurV1A.1022s0110, SapurV1A.0130s0100,
SapurV1A.0250s0250, SapurV1A.0057s0680, SapurV1A.0089s0390, SapurV1A.0924s0010, SapurV1A.0338s0270, SapurV1A.1218s0090, SapurV1A.1256s0020, SapurV1A.0045s0620, SapurV1A.0550s0290, SapurV1A.0372s0220, SapurV1A.0094s0050, SapurV1A.0486s0080, SapurV1A.0765s0070, SapurV1A.0331s0060, SapurV1A.0958s0150, SapurV1A.5161s0010, SapurV1A.0453s0230, SapurV1A.0219s0400, SapurV1A.0927s0030, SapurV1A.0888s0160, SapurV1A.0004s1280, SapurV1A.0978s0120, SapurV1A.0698s0090, SapurV1A.1150s0170, SapurV1A.6230s0020,
SapurV1A.4302s0010, SapurV1A.0729s0060, SapurV1A.0558s0030, SapurV1A.1528s0010, SapurV1A.0882s0060, SapurV1A.0013s0810, SapurV1A.0175s0130, SapurV1A.0676s0060, SapurV1A.2028s0040, SapurV1A.0162s0040, SapurV1A.0131s0410, SapurV1A.2304s0010, SapurV1A.0063s0420, SapurV1A.0200s0320, SapurV1A.0139s0010, SapurV1A.0288s0210, SapurV1A.0871s0020, SapurV1A.5881s0010, SapurV1A.0021s0360, SapurV1A.0317s0200, SapurV1A.0124s0230, SapurV1A.0186s0420, SapurV1A.0110s0320, SapurV1A.0438s0050, SapurV1A.1752s0030,
SapurV1A.0306s0120, SapurV1A.5628s0010, SapurV1A.0570s0150, SapurV1A.0064s0350, SapurV1A.0261s0080, SapurV1A.2935s0030, SapurV1A.0738s0090, SapurV1A.1238s0100, SapurV1A.1231s0010, SapurV1A.1871s0020, SapurV1A.2290s0010, SapurV1A.0660s0190, SapurV1A.0027s0180, SapurV1A.0076s0030, SapurV1A.0360s0040, SapurV1A.1017s0070, SapurV1A.0107s0380, SapurV1A.2232s0020, SapurV1A.0039s0510, SapurV1A.0518s0220, SapurV1A.1976s0040, SapurV1A.0071s0530, SapurV1A.0493s0120, SapurV1A.1142s0030, SapurV1A.0570s0070,
SapurV1A.0208s0150, SapurV1A.0593s0010, SapurV1A.0911s0100, SapurV1A.2044s0010, SapurV1A.0182s0200, SapurV1A.0367s0140, SapurV1A.1964s0030, SapurV1A.0871s0060, SapurV1A.0156s0250, SapurV1A.0035s0810, SapurV1A.0608s0180, SapurV1A.1829s0050, SapurV1A.1488s0010, SapurV1A.0379s0200, SapurV1A.0676s0150, SapurV1A.1769s0040, SapurV1A.0021s0960, SapurV1A.0222s0070, SapurV1A.0873s0090, SapurV1A.0199s0150, SapurV1A.1300s0070, SapurV1A.0831s0020, SapurV1A.0414s0030, SapurV1A.0679s0070, SapurV1A.0338s0020,
SapurV1A.0162s0080, SapurV1A.0460s0190, SapurV1A.0181s0030, SapurV1A.2842s0020, SapurV1A.1090s0010, SapurV1A.0060s0350, SapurV1A.0261s0110, SapurV1A.0231s0040, SapurV1A.0525s0060, SapurV1A.0068s0180, SapurV1A.0001s1150, SapurV1A.0015s1010, SapurV1A.0098s0320, SapurV1A.0197s0260, SapurV1A.0075s0270, SapurV1A.0392s0300, SapurV1A.0147s0400, SapurV1A.0020s0510, SapurV1A.1252s0020, SapurV1A.0024s0190, SapurV1A.0142s0220, SapurV1A.1438s0110, SapurV1A.3553s0010, SapurV1A.0236s0410, SapurV1A.5647s0010,
SapurV1A.0006s0390, SapurV1A.0762s0040, SapurV1A.0542s0200, SapurV1A.0113s0210, SapurV1A.0018s0390, SapurV1A.0493s0220, SapurV1A.1116s0060, SapurV1A.0386s0220, SapurV1A.0187s0320, SapurV1A.0152s0440, SapurV1A.0386s0250, SapurV1A.0004s0400, SapurV1A.0441s0150, SapurV1A.0018s0200, SapurV1A.0403s0280, SapurV1A.0101s0200, SapurV1A.0100s0320, SapurV1A.0006s0060, SapurV1A.0152s0430, SapurV1A.0806s0210, SapurV1A.0618s0140, SapurV1A.1404s0020, SapurV1A.0884s0050, SapurV1A.0077s0330, SapurV1A.1881s0020,
SapurV1A.1225s0120, SapurV1A.1713s0070, SapurV1A.0374s0010, SapurV1A.0872s0040, SapurV1A.0033s0070, SapurV1A.0081s0740, SapurV1A.1191s0020, SapurV1A.0001s2320, SapurV1A.0949s0120, SapurV1A.0784s0010, SapurV1A.0192s0260, SapurV1A.0096s0130, SapurV1A.0019s0740, SapurV1A.1200s0030, SapurV1A.0091s0080, SapurV1A.5342s0010, SapurV1A.0048s0480, SapurV1A.1160s0030, SapurV1A.1218s0060, SapurV1A.1209s0030, SapurV1A.0601s0100, SapurV1A.1413s0040, SapurV1A.0068s0560, SapurV1A.0296s0140, SapurV1A.0582s0090,
SapurV1A.4120s0010, SapurV1A.1206s0020, SapurV1A.3336s0010, SapurV1A.0392s0270, SapurV1A.1303s0010, SapurV1A.0199s0020, SapurV1A.1152s0070, SapurV1A.4931s0010, SapurV1A.3755s0020, SapurV1A.0379s0150, SapurV1A.2622s0020, SapurV1A.3320s0010, SapurV1A.0009s0710, SapurV1A.0089s0070, SapurV1A.0178s0070, SapurV1A.0362s0010, SapurV1A.0185s0220, SapurV1A.0003s0430, SapurV1A.0044s0140, SapurV1A.1229s0090, SapurV1A.2195s0010, SapurV1A.0444s0080, SapurV1A.0042s0530, SapurV1A.0597s0120, SapurV1A.0023s0420,
SapurV1A.0426s0050, SapurV1A.0579s0030, SapurV1A.0506s0090, SapurV1A.0168s0450, SapurV1A.0804s0080, SapurV1A.0775s0150, SapurV1A.0053s0260, SapurV1A.0141s0090, SapurV1A.0029s0360, SapurV1A.1105s0110, SapurV1A.0072s0030, SapurV1A.0641s0010, SapurV1A.0205s0360, SapurV1A.0758s0010, SapurV1A.0251s0250, SapurV1A.3400s0050, SapurV1A.1218s0120, SapurV1A.0406s0170, SapurV1A.0152s0500, SapurV1A.4287s0010, SapurV1A.0460s0160, SapurV1A.0015s0530, SapurV1A.0060s0050, SapurV1A.0594s0170, SapurV1A.0028s0600,
SapurV1A.0621s0060, SapurV1A.0002s0520, SapurV1A.0720s0200, SapurV1A.0423s0060, SapurV1A.0048s0360, SapurV1A.0733s0080, SapurV1A.0023s0180, SapurV1A.0319s0150, SapurV1A.0208s0310, SapurV1A.0204s0090, SapurV1A.1173s0020, SapurV1A.0176s0300, SapurV1A.0176s0410, SapurV1A.0022s0560, SapurV1A.1550s0050, SapurV1A.0213s0410, SapurV1A.0415s0110, SapurV1A.0134s0410, SapurV1A.0120s0350, SapurV1A.0907s0070, SapurV1A.1466s0040, SapurV1A.0010s1090, SapurV1A.0477s0140, SapurV1A.0355s0010, SapurV1A.0426s0020,
SapurV1A.1713s0050, SapurV1A.0683s0030, SapurV1A.1466s0070, SapurV1A.0502s0160, SapurV1A.0865s0170, SapurV1A.0302s0020, SapurV1A.0212s0200, SapurV1A.0493s0240, SapurV1A.0008s0150, SapurV1A.0392s0200, SapurV1A.0340s0150, SapurV1A.0012s0640, SapurV1A.1255s0030, SapurV1A.0152s0450, SapurV1A.2948s0010, SapurV1A.0514s0050, SapurV1A.1499s0060, SapurV1A.0136s0320, SapurV1A.0038s0370, SapurV1A.0592s0080, SapurV1A.0003s0870, SapurV1A.0623s0020, SapurV1A.0650s0170, SapurV1A.0398s0040, SapurV1A.0043s0740,
SapurV1A.0358s0060, SapurV1A.1210s0040, SapurV1A.0007s1120, SapurV1A.1031s0080, SapurV1A.0103s0270, SapurV1A.0172s0060, SapurV1A.0715s0050, SapurV1A.0007s0620, SapurV1A.0350s0140, SapurV1A.0005s1340, SapurV1A.0441s0140, SapurV1A.3061s0010, SapurV1A.0976s0110, SapurV1A.0710s0040, SapurV1A.0172s0370, SapurV1A.0094s0600, SapurV1A.1622s0090, SapurV1A.0699s0180, SapurV1A.0361s0040, SapurV1A.0013s0660, SapurV1A.0251s0230, SapurV1A.0112s0210, SapurV1A.0039s0280, SapurV1A.0049s0380, SapurV1A.0223s0200,
SapurV1A.0972s0020, SapurV1A.0089s0340, SapurV1A.0377s0140, SapurV1A.0096s0480, SapurV1A.0286s0040, SapurV1A.2147s0010, SapurV1A.1683s0050, SapurV1A.0033s0740, SapurV1A.0016s1090, SapurV1A.1833s0020, SapurV1A.0038s0200, SapurV1A.0137s0310, SapurV1A.0792s0080, SapurV1A.0773s0020, SapurV1A.1941s0020, SapurV1A.0261s0070, SapurV1A.1888s0050, SapurV1A.0466s0130, SapurV1A.0002s0730, SapurV1A.0863s0180, SapurV1A.1341s0090, SapurV1A.0112s0220, SapurV1A.0425s0060, SapurV1A.0031s0080, SapurV1A.0550s0110,
SapurV1A.0190s0150, SapurV1A.0331s0180, SapurV1A.1144s0090, SapurV1A.1334s0020, SapurV1A.0048s0850, SapurV1A.0060s0450, SapurV1A.0411s0100, SapurV1A.0275s0140, SapurV1A.0490s0160, SapurV1A.0720s0150, SapurV1A.0133s0440, SapurV1A.0018s0290, SapurV1A.0766s0040, SapurV1A.0755s0190, SapurV1A.1231s0020, SapurV1A.0033s0390, SapurV1A.0963s0080, SapurV1A.1000s0020, SapurV1A.0504s0200, SapurV1A.0073s0110, SapurV1A.1409s0140, SapurV1A.0869s0160, SapurV1A.0159s0420, SapurV1A.0073s0020, SapurV1A.0432s0090,
SapurV1A.0470s0230, SapurV1A.0383s0110, SapurV1A.0044s0650, SapurV1A.1403s0080, SapurV1A.0784s0150, SapurV1A.1544s0060, SapurV1A.0142s0270, SapurV1A.0302s0230, SapurV1A.0028s0330, SapurV1A.4748s0010, SapurV1A.0250s0100, SapurV1A.0353s0160, SapurV1A.0882s0050, SapurV1A.0945s0070, SapurV1A.0125s0260, SapurV1A.0003s0780, SapurV1A.0084s0500, SapurV1A.0111s0200, SapurV1A.0927s0050, SapurV1A.0180s0270, SapurV1A.0025s0240, SapurV1A.1828s0050, SapurV1A.0072s0010, SapurV1A.0008s0910, SapurV1A.0497s0080,
SapurV1A.1558s0040, SapurV1A.1636s0010, SapurV1A.0032s0150, SapurV1A.0019s0750, SapurV1A.0242s0070, SapurV1A.0438s0100, SapurV1A.0343s0080, SapurV1A.0220s0070, SapurV1A.0676s0160, SapurV1A.0705s0070, SapurV1A.0024s0180, SapurV1A.0258s0020, SapurV1A.1218s0050, SapurV1A.0027s0710, SapurV1A.0044s0150, SapurV1A.0007s1090, SapurV1A.0036s0740, SapurV1A.0202s0220, SapurV1A.0601s0210, SapurV1A.0063s0290, SapurV1A.1438s0090, SapurV1A.0926s0080, SapurV1A.0067s0450, SapurV1A.2485s0020, SapurV1A.0681s0050,
SapurV1A.0168s0250, SapurV1A.2901s0030, SapurV1A.0690s0120, SapurV1A.0429s0150, SapurV1A.0083s0010, SapurV1A.0005s0800, SapurV1A.4269s0010, SapurV1A.0704s0110, SapurV1A.1475s0030, SapurV1A.0411s0180, SapurV1A.1710s0020, SapurV1A.0197s0290, SapurV1A.0135s0110, SapurV1A.0418s0070, SapurV1A.0316s0210, SapurV1A.0086s0110, SapurV1A.0788s0130, SapurV1A.0322s0130, SapurV1A.0382s0220, SapurV1A.1394s0030, SapurV1A.0366s0120, SapurV1A.0234s0160, SapurV1A.1185s0030, SapurV1A.1253s0060, SapurV1A.0687s0050,
SapurV1A.0369s0440, SapurV1A.0318s0050, SapurV1A.0290s0190, SapurV1A.0079s0530, SapurV1A.1244s0070, SapurV1A.0242s0080, SapurV1A.0003s0710, SapurV1A.3374s0030, SapurV1A.1088s0080, SapurV1A.1496s0050, SapurV1A.0017s0590, SapurV1A.0378s0020, SapurV1A.0128s0310, SapurV1A.0316s0280, SapurV1A.0182s0130
